Organism: Wenyingzhuangia fucanilytica. Proteins placed by automatic annotation (unreviewed entries).

Sub-pathway: (R)-pantoate from 3-methyl-2-oxobutanoate
Step 1 of 2: 3-methyl-2-oxobutanoate hydroxymethyltransferase (EC 2.1.2.11). Genes: panB (AXE80_09905, A0A1B1Y710)
  (6R)-5,10-methylene-5,6,7,8-tetrahydrofolate + 3-methyl-2-oxobutanoate + H2O = 2-dehydropantoate + (6S)-5,6,7,8-tetrahydrofolate [RHEA:11824]

Sub-pathway: beta-alanine from L-aspartate
Step 1 of 1: aspartate 1-decarboxylase (EC 4.1.1.11). Genes: panD (AXE80_12590, A0A1B1Y8F8)
  L-aspartate + H(+) = beta-alanine + CO2 [RHEA:19497]

Sub-pathway: (R)-pantothenate from (R)-pantoate and beta-alanine
Step 1 of 1: pantoate--beta-alanine ligase (AMP-forming) (EC 6.3.2.1). Genes: panC (AXE80_12585, A0A1B1Y8G6)
  (R)-pantoate + beta-alanine + ATP = (R)-pantothenate + AMP + diphosphate + H(+) [RHEA:10912]

Pathway: (R)-pantothenate biosynthesis (cofactor biosynthesis) in Wenyingzhuangia fucanilytica.
